# Lipid metabolism > glycerolipid metabolism > phosphatidate biosynthesis > endoplasmic reticulum phosphatidate biosynthesis > glycerol-3-phosphate acyltransferase (GPAT9)

Organism: Manihot esculenta
Source: MapMan bin assignment (MapMan store resource 540)

Genes assigned to this bin (2):
- LOC110613989 (glycerol-3-phosphate acyltransferase 9)
- LOC110626776 (glycerol-3-phosphate acyltransferase 9)

Identifier: 5.2.1.2.3
Parent bin: Lipid metabolism > glycerolipid metabolism > phosphatidate biosynthesis > endoplasmic reticulum phosphatidate biosynthesis
